Phenylpropanoid biosynthesis in Xanthomonas albilineans (strain GPE PC73 / CFBP 7063)
Subsystem of Path2Models BMID000000140914, a genome-scale metabolic model of Xanthomonas albilineans (strain GPE PC73 / CFBP 7063). It holds 6 reactions and 7 genes.
The model assigns no subsystems; reactions are grouped by the KEGG pathway of their KEGG reaction, so a group may be only a fragment of its pathway. Arrows are two-way because the pipeline did not curate directions.

- 4-hydroxycinnamyl alcohol <=> p-hydroxyphenyl lignin in the intracellular. Donor:hydrogen-peroxide oxidoreductase (EC 1.11.1.21, 1.11.1.7), encoded by XALc_0959. KEGG R04007.
- coniferol <=> guaiacyl lignin in the intracellular. Donor:hydrogen-peroxide oxidoreductase (EC 1.11.1.21, 1.11.1.7), encoded by XALc_0959. KEGG R02596.
- sinapyl alcohol <=> syringal lignin in the intracellular. Donor:hydrogen-peroxide oxidoreductase (EC 1.11.1.21, 1.11.1.7), encoded by XALc_0959. KEGG R03919.
- H2O + cis-beta-D-glucosyl-2-hydroxycinnamate <=> cis-2-coumarate + D-glucopyranose in the intracellular. beta-D-Glucosyl-2-coumarinate glucohydrolase (EC 3.2.1.21), encoded by XALc_0058 or XALc_0419 or XALc_1117 or XALc_1209 or XALc_2221. KEGG R04998.
- H2O + coumarin <=> H(+) + cis-2-coumarate in the intracellular. R04999, no gene assigned. KEGG R04999.
- diphosphate(3-) + AMP + feruloyl-CoA <=> CoA + ATP + ferulate in the intracellular. Ferulate:CoA ligase (AMP-forming) (EC 6.2.1.12, 6.2.1.34), encoded by MetaCyc_GJN1_3036_MONOMER. KEGG R02194.

Genes: XALc_0959, XALc_0058, XALc_0419, XALc_1117, XALc_1209, XALc_2221, MetaCyc_GJN1_3036_MONOMER